Fatty acid biosynthesis in Hungatella effluvii (metagenomic species pangenome msp_0024)
Subsystem of Gut microbiome atlas model msp_0024, a genome-scale metabolic model of Hungatella effluvii (metagenomic species pangenome msp_0024). It holds 37 reactions.
The model file names no subsystems; reactions are grouped by the subsystem or pathway that their identifiers have in BiGG, VMH, KEGG or MetaCyc, so a group may be only a fragment of its pathway.

1. Acetyl-CoA:carbon-dioxide ligase (ADP-forming) (rxn00533), EC 6.4.1.2
   ATP + Acetyl-CoA + H2CO3 <=> ADP + Phosphate + H+ + Malonyl-CoA  (cytosol)

2. malonyl-ACP:[acyl-carrier-protein] transferase (rxn05465), EC 2.3.1.0, 2.3.1.39, 2.3.1.85, 2.3.1.86
   Malonyl-CoA + ACP <=> CoA + Malonyl-acyl-carrierprotein-  (cytosol)

3. Octanoyl-[acyl-carrier protein]:malonyl-[acyl-carrier-protein] (rxn05343), EC 2.3.1.41, 2.3.1.85, 2.3.1.86, 2.3.1.179, 2.3.1.180
   H+ + Octanoyl-ACP + Malonyl-acyl-carrierprotein- => CO2 + 3-oxodecanoyl-acp + ACP  (cytosol)

4. (3R)-3-Hydroxydecanoyl-[acyl-carrier-protein]:NADP+ oxidoreductase (rxn05338), EC 1.1.1.100, 2.3.1.85, 2.3.1.86
   NADPH + H+ + 3-oxodecanoyl-acp => NADP + (R)-3-Hydroxydecanoyl-[acyl-carrier protein]  (cytosol)

5. (3R)-3-Hydroxybutanoyl-[acyl-carrier-protein] hydro-lyase (rxn05333), EC 2.3.1.85, 2.3.1.86, 4.2.1.58, 4.2.1.60, 4.2.1.61
   (R)-3-Hydroxydecanoyl-[acyl-carrier protein] <=> H2O + (2E)-Decenoyl-[acp]  (cytosol)

6. Decanoyl-[acyl-carrier protein]:malonyl-CoA (rxn05327), EC 1.3.1.9, 2.3.1.86
   NADH + H+ + (2E)-Decenoyl-[acp] => NAD + Decanoyl-ACP  (cytosol)

7. Decanoyl-[acyl-carrier protein]:malonyl-[acyl-carrier-protein] (rxn05348), EC 2.3.1.41, 2.3.1.85, 2.3.1.86, 2.3.1.179, 2.3.1.180
   H+ + Decanoyl-ACP + Malonyl-acyl-carrierprotein- => CO2 + 3-oxododecanoyl-acp + ACP  (cytosol)

8. (3R)-3-Hydroxydodecanoyl-[acyl-carrier-protein]:NADP+ oxidoreductase (rxn05340), EC 1.1.1.100, 2.3.1.85, 2.3.1.86
   NADPH + H+ + 3-oxododecanoyl-acp => NADP + D-3-Hydroxydodecanoyl-[acp]  (cytosol)

9. (3R)-3-Hydroxybutanoyl-[acyl-carrier-protein] hydro-lyase (rxn05331), EC 2.3.1.85, 2.3.1.86, 4.2.1.58, 4.2.1.60, 4.2.1.61
   D-3-Hydroxydodecanoyl-[acp] <=> H2O + (2E)-Dodecenoyl-[acp]  (cytosol)

10. Dodecanoyl-[acyl-carrier protein]:malonyl-CoA (rxn05324), EC 1.3.1.9, 2.3.1.86
   NADH + H+ + (2E)-Dodecenoyl-[acp] => NAD + Dodecanoyl-ACP  (cytosol)

11. dodecanoyl-[acyl-carrier-protein]:malonyl-[acyl-carrier-protein] (rxn05345), EC 2.3.1.41, 2.3.1.85, 2.3.1.86, 2.3.1.179, 2.3.1.180
   H+ + Dodecanoyl-ACP + Malonyl-acyl-carrierprotein- => CO2 + 3-oxotetradecanoyl-acp + ACP  (cytosol)

12. (3R)-3-Hydroxytetradecanoyl-[acyl-carrier-protein]:NADP+ (rxn05342), EC 1.1.1.100, 2.3.1.85, 2.3.1.86
   NADPH + H+ + 3-oxotetradecanoyl-acp => NADP + HMA  (cytosol)

13. (3R)-3-Hydroxypalmitoyl-[acyl-carrier-protein] hydro-lyase (rxn05335), EC 2.3.1.85, 2.3.1.86, 4.2.1.61
   HMA <=> H2O + (2E)-Tetradecenoyl-[acp]  (cytosol)

14. Tetradecanoyl-[acyl-carrier protein]:malonyl-CoA (rxn05323), EC 1.3.1.9, 2.3.1.86
   NADH + H+ + (2E)-Tetradecenoyl-[acp] => NAD + Myristoyl-ACP  (cytosol)

15. Tetradecanoyl-[acyl-carrier protein]:malonyl-[acyl-carrier-protein] (rxn05344), EC 2.3.1.41, 2.3.1.85, 2.3.1.86, 2.3.1.179, 2.3.1.180
   H+ + Myristoyl-ACP + Malonyl-acyl-carrierprotein- => CO2 + 3-oxohexadecanoyl-acp + ACP  (cytosol)

16. (3R)-3-Hydroxypalmitoyl-[acyl-carrier-protein]:NADP+ oxidoreductase (rxn05336), EC 1.1.1.100, 2.3.1.85, 2.3.1.86
   NADPH + H+ + 3-oxohexadecanoyl-acp => NADP + R-3-hydroxypalmitoyl-acyl-carrierprotein-  (cytosol)

17. (3R)-3-Hydroxypalmitoyl-[acyl-carrier-protein] hydro-lyase (rxn05332), EC 2.3.1.85, 2.3.1.86, 4.2.1.61
   R-3-hydroxypalmitoyl-acyl-carrierprotein- <=> H2O + (2E)-Hexadecenoyl-[acp]  (cytosol)

18. Hexadecanoyl-[acyl-carrier protein]:malonyl-CoA (rxn05328), EC 1.3.1.9, 2.3.1.86
   NADH + H+ + (2E)-Hexadecenoyl-[acp] => NAD + hexadecanoyl-acp  (cytosol)

19. Dodecanoyl-[acyl-carrier-protein] hydrolase (rxn06556), EC 3.1.2.21, 3.1.2.14
   H2O + Dodecanoyl-ACP => H+ + ddca + ACP  (cytosol)

20. fatty-acyl-ACP hydrolase (rxn08433), EC 3.1.2.14, 3.1.2.-
   H2O + Decanoyl-ACP => H+ + Decanoate + ACP  (cytosol)

21. butyryl-[acyl-carrier protein]:malonyl-[acyl-carrier-protein] (rxn05346), EC 2.3.1.41, 2.3.1.85, 2.3.1.86, 2.3.1.179, 2.3.1.180
   H+ + Butyryl-ACP + Malonyl-acyl-carrierprotein- => CO2 + 3-Oxohexanoyl-[acp] + ACP  (cytosol)

22. (3R)-3-Hydroxyhexanoyl-[acyl-carrier-protein]:NADP+ oxidoreductase (rxn05337), EC 1.1.1.100, 2.3.1.85, 2.3.1.86
   NADPH + H+ + 3-Oxohexanoyl-[acp] => NADP + D-3-Hydroxyhexanoyl-[acp]  (cytosol)

23. (3R)-3-Hydroxybutanoyl-[acyl-carrier-protein] hydro-lyase (rxn05330), EC 2.3.1.85, 2.3.1.86, 4.2.1.58
   D-3-Hydroxyhexanoyl-[acp] <=> H2O + (2E)-Hexenoyl-[acp]  (cytosol)

24. Hexanoyl-[acyl-carrier protein]:malonyl-CoA (rxn05326), EC 1.3.1.9, 2.3.1.86
   NADH + H+ + (2E)-Hexenoyl-[acp] => NAD + Hexanoyl-ACP  (cytosol)

25. hexanoyl-[acyl-carrier protein]:malonyl-[acyl-carrier-protein] (rxn05350), EC 2.3.1.41, 2.3.1.85, 2.3.1.86, 2.3.1.179, 2.3.1.180
   H+ + Hexanoyl-ACP + Malonyl-acyl-carrierprotein- => CO2 + 3-oxooctanoyl-acp + ACP  (cytosol)

26. (3R)-3-Hydroxyoctanoyl-[acyl-carrier-protein]:NADP+ oxidoreductase (rxn05341), EC 1.1.1.100, 2.3.1.85, 2.3.1.86
   NADPH + H+ + 3-oxooctanoyl-acp => NADP + (R)-3-Hydroxyoctanoyl-[acyl-carrier protein]  (cytosol)

27. (3R)-3-Hydroxybutanoyl-[acyl-carrier-protein] hydro-lyase (rxn05334), EC 2.3.1.85, 2.3.1.86, 4.2.1.58, 4.2.1.59, 4.2.1.61
   (R)-3-Hydroxyoctanoyl-[acyl-carrier protein] <=> H2O + (2E)-Octenoyl-[acp]  (cytosol)

28. Octanoyl-[acyl-carrier protein]:malonyl-CoA (rxn05325), EC 1.3.1.9, 2.3.1.86
   NADH + H+ + (2E)-Octenoyl-[acp] => NAD + Octanoyl-ACP  (cytosol)

29. fatty-acyl-ACP hydrolase (rxn08438), EC 3.1.2.14, 3.1.2.-
   H2O + Octanoyl-ACP => H+ + octanoate + ACP  (cytosol)

30. Acyl-[acyl-carrier-protein]:malonyl-[acyl-carrier-protein] (rxn05347), EC 2.3.1.41, 2.3.1.85, 2.3.1.86, 2.3.1.179, 2.3.1.180
   H+ + Malonyl-acyl-carrierprotein- + Acetyl-ACP => CO2 + Acetoacetyl-ACP + ACP  (cytosol)

31. (3R)-3-Hydroxybutanoyl-[acyl-carrier protein]:NADP+ oxidoreductase (rxn05339), EC 1.1.1.100, 2.3.1.85, 2.3.1.86
   NADP + (R)-3-Hydroxybutanoyl-[acyl-carrier protein] <=> NADPH + H+ + Acetoacetyl-ACP  (cytosol)

32. Palmitate:CoA ligase (AMP-forming) (rxn00947), EC 6.2.1.3
   ATP + CoA + H+ + Palmitate => PPi + AMP + Palmitoyl-CoA  (cytosol)

33. (3R)-3-Hydroxybutanoyl-[acyl-carrier-protein] hydro-lyase (rxn05329), EC 4.2.1.58
   (R)-3-Hydroxybutanoyl-[acyl-carrier protein] <=> H2O + But-2-enoyl-[acyl-carrier protein]  (cytosol)

34. Butyryl-[acyl-carrier protein]:malonyl-CoA (rxn05322), EC 1.3.1.9, 2.3.1.86
   NADH + H+ + But-2-enoyl-[acyl-carrier protein] => NAD + Butyryl-ACP  (cytosol)

35. 3oxoacyl-acp reductase (c18:0) (rxn07577), EC 1.1.1.100
   NADPH + H+ + 3-Oxostearoyl-[acp] => NADP + 3-Hydroxystearoyl-[acp]  (cytosol)

36. 3hydroxyacyl-acp dehydratase (c18:0) (rxn07578), EC 4.2.1.-
   H2O + (2E)-Octadecenoyl-[acp] => 3-Hydroxystearoyl-[acp]  (cytosol)

37. rxn07579, EC 1.3.1.-
   NADH + H+ + (2E)-Octadecenoyl-[acp] => NAD + Stearoyl-[acyl-carrier protein]  (cytosol)